Brassinosteroid biosynthesis in Lupinus angustifolius

Class: Plant hormone biosynthesis. Proteins placed by automatic annotation (unreviewed entries).

Member: 3-oxo-5alpha-steroid 4-dehydrogenase (NADP(+)) (EC 1.3.1.22). Genes: A0A3S5XCG9, TanjilG_10365 (A0A4P1R413)
  a 3-oxo-5alpha-steroid + NADP(+) = a 3-oxo-Delta(4)-steroid + NADPH + H(+) [RHEA:54384]
